MapMan bin: Protein translocation > peroxisome > importomer translocation system > cargo-receptor system > component Pex7
Species: Oryza sativa ssp. indica
Database: MapMan bin assignment (PLAZA 5.0)
Identifier: 23.4.1.1.2
Parent bin: Protein translocation > peroxisome > importomer translocation system > cargo-receptor system

Genes assigned to this bin (1):
- OsR498G0203320200.01
